FMN biosynthesis in Bacillus cereus ATCC 14579

Class: Cofactor biosynthesis. Proteins placed by automatic annotation (unreviewed entries).

Sub-pathway: FMN from riboflavin (ATP route)
Step 1 of 1: riboflavin kinase (EC 2.7.1.26); FAD synthase (EC 2.7.7.2). Genes: BC_3807 (Q819Y9)
  riboflavin + ATP = FMN + ADP + H(+) [RHEA:14357]
  FMN + ATP + H(+) = FAD + diphosphate [RHEA:17237]
